UDP-alpha-D-glucuronate biosynthesis in Microbacterium ginsengisoli

Class: Nucleotide-sugar biosynthesis. Proteins placed by automatic annotation (unreviewed entries).

Sub-pathway: UDP-alpha-D-glucuronate from UDP-alpha-D-glucose
Step 1 of 1: UDP-glucose 6-dehydrogenase (EC 1.1.1.22). Genes: tuaD (RR49_00488, A0A0F0M015)
  UDP-alpha-D-glucose + 2 NAD(+) + H2O = UDP-alpha-D-glucuronate + 2 NADH + 3 H(+) [RHEA:23596]
